A KEGG organism pathway
Organism: Lentilactobacillus terminaliae (Prokaryotes > Bacteria > Bacilli > Lentilactobacillus)
Derived from the reference map by orthology, which does not show that the pathway is active here.
Only part of this genome's gene assignments is listed here.

## Reaction sequence 1 (genes listed for only part of it)
(1) Phosphoenolpyruvate + D-Erythrose 4-phosphate => 2-Dehydro-3-deoxy-D-arabino-heptonate 7-phosphate. Phosphoenolpyruvate + D-Erythrose 4-phosphate + H2O <=> 2-Dehydro-3-deoxy-D-arabino-heptonate 7-phosphate + Orthophosphate (R01826, EC 2.5.1.54). Catalysed by 3-deoxy-7-phosphoheptulonate synthase: aroF (O0236_000265).
(2) 2-Dehydro-3-deoxy-D-arabino-heptonate 7-phosphate => 3-Dehydroquinate. 2-Dehydro-3-deoxy-D-arabino-heptonate 7-phosphate <=> 3-Dehydroquinate + Orthophosphate (R03083, EC 4.2.3.4). Catalysed by 3-dehydroquinate synthase: aroB (O0236_000260).
(3) 3-Dehydroquinate <=> 3-Dehydroshikimate. 3-Dehydroquinate <=> 3-Dehydroshikimate + H2O (R03084, EC 4.2.1.10). Catalysed by 3-dehydroquinate dehydratase I: aroD (O0236_001200).
(4) 3-Dehydroshikimate <=> Shikimate. Reaction R02413.
(5) Shikimate => Shikimate 3-phosphate. ATP + Shikimate <=> ADP + Shikimate 3-phosphate (R02412, EC 2.7.1.71). Catalysed by shikimate kinase: O0236_008370.
(6) Shikimate 3-phosphate <=> 5-O-(1-Carboxyvinyl)-3-phosphoshikimate. Phosphoenolpyruvate + Shikimate 3-phosphate <=> Orthophosphate + 5-O-(1-Carboxyvinyl)-3-phosphoshikimate (R03460, EC 2.5.1.19). Catalysed by 3-phosphoshikimate 1-carboxyvinyltransferase: aroA (O0236_008380).
(7) 5-O-(1-Carboxyvinyl)-3-phosphoshikimate => Chorismate. 5-O-(1-Carboxyvinyl)-3-phosphoshikimate <=> Chorismate + Orthophosphate (R01714, EC 4.2.3.5). Catalysed by chorismate synthase: aroC (O0236_008385).

## Further reactions
- 1-(2-Carboxyphenylamino)-1-deoxy-D-ribulose 5-phosphate <=> Indoleglycerol phosphate. 1-(2-Carboxyphenylamino)-1-deoxy-D-ribulose 5-phosphate <=> Indoleglycerol phosphate + CO2 + H2O (R03508, EC 4.1.1.48). Catalysed by indole-3-glycerol phosphate synthase: trpC (O0236_000115).
- Indoleglycerol phosphate <=> L-Tryptophan. L-Serine + Indoleglycerol phosphate <=> L-Tryptophan + D-Glyceraldehyde 3-phosphate + H2O (R02722, EC 4.2.1.20). Catalysed by tryptophan synthase alpha chain: trpA (O0236_000130).
- Indoleglycerol phosphate <=> Indole. Indoleglycerol phosphate <=> Indole + D-Glyceraldehyde 3-phosphate (R02340, EC 4.2.1.20). Catalysed by tryptophan synthase alpha chain: trpA.
- Indole => L-Tryptophan. L-Serine + Indole <=> L-Tryptophan + H2O (R00674, EC 4.2.1.20). Catalysed by tryptophan synthase alpha chain: trpA.

Name of this pathway: Phenylalanine, tyrosine and tryptophan biosynthesis - Lentilactobacillus terminaliae
KEGG pathway ltm00400
Class: Metabolism > Amino acid metabolism

## Modules complete in this genome
- Tryptophan biosynthesis, chorismate => tryptophan (M00023)
